1,4-dihydroxy-2-naphthoate biosynthesis in Paenibacillus ginsengarvi

Class: Quinol/quinone metabolism. Proteins placed by automatic annotation (unreviewed entries).

Sub-pathway: 1,4-dihydroxy-2-naphthoate from chorismate
Step 4 of 7: o-succinylbenzoate synthase (EC 4.2.1.113). Genes: menC (D7M11_18300, A0A3B0CB66)
  (1R,6R)-6-hydroxy-2-succinyl-cyclohexa-2,4-diene-1-carboxylate = 2-succinylbenzoate + H2O [RHEA:10196]
